Glucose-6-phosphate 1-dehydrogenase (G6PD, UniProt F1MMK2)

Organism: Bos taurus
EC: 1.1.1.49
Copies in the complex: 4

Function:
Catalyzes the rate-limiting step of the oxidative pentose-phosphate pathway, which represents a route for the dissimilation of carbohydrates besides glycolysis.

Reactions catalysed:
β-D-Glucose 6-phosphate + NADP => Gluconolactone + NADPH
β-D-Glucose 6-phosphate + NADP <=> 6-Phosphonoglucono-D-lactone + NADPH + Hydrogen Ion